Regulon: LOC104799051 targets
Species: Tarenaya hassleriana
Database: PlantRegMap
Product: ethylene-responsive transcription factor RAP2-11
Method: promoter motif matches that lie in conserved elements or pass the FunTFBS conservation filter

Targets with a functional binding site (FunTFBS) (287):
LOC104817486, LOC104804148, LOC104824375, LOC104821660, LOC104800117, LOC104827077, LOC104811694, LOC104820719, LOC104819547, LOC104802120, LOC104820495, LOC104803044, LOC104809581, LOC104798459, LOC104812416, LOC104806226, LOC104817267, LOC104826782, LOC104801209, LOC104798953, LOC104823090, LOC104815942, LOC104811183, LOC104810080, LOC104809762,
LOC104815959, LOC104815126, LOC104816106, LOC104825079, LOC104806766, LOC104823621, LOC104826004, LOC104814067, LOC104811499, LOC104814037, LOC104812351, LOC104801178, LOC104800940, LOC104819801, LOC104823257, LOC104825367, LOC104805136, LOC104815941, LOC104818700, LOC104825419, LOC104807261, LOC104804151, LOC104805327, LOC104809592, LOC104805139,
LOC104824247, LOC104823863, LOC104804875, LOC104807157, LOC104827658, LOC104814456, LOC104798945, LOC104820702, LOC104814902, LOC104805328, LOC104825516, LOC104798691, LOC104821701, LOC104820080, LOC104816340, LOC104825729, LOC104807277, LOC104801020, TRNAK-CUU, LOC104806482, LOC104798647, LOC104822659, LOC104808836, TRNAM-CAU, LOC104815361,
LOC104799164, LOC104824123, LOC104801019, LOC104826160, LOC104814862, LOC104819171, LOC104800441, LOC104809746, LOC104826447, LOC104809612, LOC104822649, LOC104825328, LOC104798512, LOC104807789, LOC104802823, LOC104812911, LOC104813057, LOC104819734, LOC104806407, LOC104799153, LOC104816018, LOC104807926, LOC104800364, LOC104803159, LOC104818950,
LOC104824669, LOC104801800, LOC104801850, LOC104824393, LOC104811628, LOC104821006, LOC104802322, LOC104826003, LOC104822893, LOC104806112, LOC104825772, LOC104812192, LOC104805275, LOC104811064, LOC104809354, LOC104824122, LOC104806344, LOC104820843, LOC104821028, LOC104822486, LOC104814839, LOC104815832, LOC104810317, LOC104804257, LOC104799828,
LOC104809739, LOC104826159, LOC104803831, LOC104798696, LOC104827697, LOC104809760, LOC104825579, LOC104827750, LOC104799782, LOC104810742, LOC104804503, LOC104821245, LOC104810437, LOC104827734, LOC104815799, LOC104818640, LOC104809952, LOC104817369, LOC104822873, LOC104799354, LOC104806409, LOC104809392, LOC104805633, LOC104822240, LOC104822774,
LOC104825805, LOC104823578, LOC104802513, LOC104813808, LOC104813790, LOC104801212, LOC104826957, LOC104802594, LOC104819306, LOC104820811, LOC104814455, LOC104814866, LOC104820195, LOC104813796, LOC104802321, LOC104824096, LOC104812399, LOC104807133, LOC104818820, LOC104814376, LOC104818435, LOC104817484, LOC104815213, LOC104803317, LOC104805364,
LOC104813352, LOC104825896, LOC104810828, LOC104801390, LOC104809738, LOC104804096, LOC104808814, LOC104807420, LOC104823150, LOC104803437, LOC104800628, LOC104799999, LOC104814595, LOC104802999, LOC104821288, LOC104806765, LOC104816218, LOC104818678, LOC104813659, LOC104826288, LOC104826630, LOC104805276, LOC104813944, LOC104823905, LOC104814699,
LOC104826309, LOC104815868, LOC104814859, LOC104819237, LOC104820155, LOC104801187, LOC104804674, LOC104811063, LOC104807581, LOC104822610, LOC104802568, LOC104820391, LOC104814295, LOC104810142, LOC104822041, LOC104805277, LOC104821822, LOC104821203, LOC104823221, LOC104809956, LOC104798636, LOC104806815, LOC104824608, LOC104826852, LOC104804430,
LOC104804713, LOC104826851, LOC104814403, LOC104807226, LOC104813675, LOC104807029, LOC104805469, LOC104802261, LOC104802271, LOC104810829, LOC104814065, LOC104811850, LOC104803553, LOC104801243, LOC104811287, LOC104802376, LOC104818788, LOC104821570, LOC104809940, LOC104813339, LOC104812943, LOC104820506, LOC104817462, LOC104822304, LOC104819169,
LOC104826907, LOC104799787, LOC104799639, LOC104826408, LOC104807342, LOC104819257, LOC104807341, LOC104814374, LOC104798526, LOC104820013, LOC104819712, LOC104825900, LOC104817853, LOC104805306, LOC104803330, LOC104807175, LOC104811394, LOC104826314, LOC104813429, LOC104822400, LOC104806697, LOC104798952, LOC104809973, LOC104804379, LOC104802148,
LOC104813896, LOC104804908, LOC104824487, LOC104817517, LOC104811074, LOC104805521, LOC104826981, LOC104803061, LOC104818436, LOC104815960, LOC104810821, LOC104821733

Targets with a motif in a conserved element (923):
LOC104798369, LOC104798373, LOC104798386, LOC104798416, LOC104798441, LOC104798467, LOC104798483, LOC104798509, LOC104798510, LOC104798522, LOC104798540, LOC104798558, LOC104798563, LOC104798569, LOC104798572, LOC104798592, LOC104798593, LOC104798675, LOC104798677, LOC104798690, LOC104798694, LOC104798830, LOC104798832, LOC104798854, LOC104798974,
LOC104799035, LOC104799080, LOC104799162, LOC104799167, LOC104799312, LOC104799313, LOC104799344, LOC104799376, LOC104799386, LOC104799387, LOC104799397, LOC104799509, LOC104799578, LOC104799616, LOC104799672, LOC104799691, LOC104799697, LOC104799698, LOC104799737, LOC104799744, LOC104799807, LOC104799847, LOC104799848, LOC104799870, LOC104799932,
LOC104799967, LOC104799995, LOC104800086, LOC104800097, LOC104800098, LOC104800128, LOC104800147, LOC104800170, LOC104800185, LOC104800213, LOC104800230, LOC104800260, LOC104800423, LOC104800486, LOC104800558, LOC104800677, LOC104800733, LOC104800768, LOC104800775, LOC104800798, LOC104800818, LOC104800838, LOC104800866, LOC104800868, LOC104800908,
LOC104800944, LOC104800979, LOC104800996, LOC104801062, LOC104801112, LOC104801138, LOC104801159, LOC104801168, LOC104801179, LOC104801181, LOC104801229, LOC104801259, LOC104801266, LOC104801288, LOC104801339, LOC104801380, LOC104801458, LOC104801521, LOC104801534, LOC104801571, LOC104801617, LOC104801664, LOC104801678, LOC104801680, LOC104801685,
LOC104801696, LOC104801732, LOC104801749, LOC104801754, LOC104801760, LOC104801766, LOC104801767, LOC104801799, LOC104801873, LOC104801910, LOC104802066, LOC104802153, LOC104802166, LOC104802167, LOC104802181, LOC104802194, LOC104802252, LOC104802254, LOC104802269, LOC104802312, LOC104802347, LOC104802393, LOC104802406, LOC104802481, LOC104802482,
LOC104802506, LOC104802529, LOC104802639, LOC104802670, LOC104802696, LOC104802753, LOC104802756, LOC104802761, LOC104802779, LOC104802806, LOC104802827, LOC104802831, LOC104802837, LOC104802866, LOC104802912, LOC104802927, LOC104802944, LOC104802959, LOC104802966, LOC104802967, LOC104802982, LOC104803026, LOC104803072, LOC104803080, LOC104803098,
LOC104803107, LOC104803140, LOC104803214, LOC104803216, LOC104803235, LOC104803243, LOC104803271, LOC104803504, LOC104803509, LOC104803538, LOC104803571, LOC104803607, LOC104803743, LOC104803762, LOC104803806, LOC104803809, LOC104803863, LOC104803864, LOC104803865, LOC104803866, LOC104803872, LOC104803883, LOC104803965, LOC104803975, LOC104804077,
LOC104804079, LOC104804081, LOC104804115, LOC104804116, LOC104804128, LOC104804140, LOC104804155, LOC104804156, LOC104804183, LOC104804218, LOC104804352, LOC104804380, LOC104804422, LOC104804433, LOC104804446, LOC104804457, LOC104804538, LOC104804545, LOC104804582, LOC104804589, LOC104804689, LOC104804696, LOC104804764, LOC104804794, LOC104804795,
LOC104804811, LOC104804821, LOC104804920, LOC104804979, LOC104805049, LOC104805050, LOC104805057, LOC104805069, LOC104805162, LOC104805177, LOC104805273, LOC104805320, LOC104805368, LOC104805377, LOC104805419, LOC104805474, LOC104805534, LOC104805619, LOC104805794, LOC104805824, LOC104805905, LOC104805917, LOC104805953, LOC104805984, LOC104806065,
LOC104806109, LOC104806115, LOC104806119, LOC104806204, LOC104806209, LOC104806296, LOC104806340, LOC104806355, LOC104806421, LOC104806422, LOC104806447, LOC104806577, LOC104806727, LOC104806748, LOC104806749, LOC104806805, LOC104806806, LOC104806832, LOC104806852, LOC104806877, LOC104806908, LOC104806987, LOC104806990, LOC104806993, LOC104806999,
LOC104807235, LOC104807241, LOC104807275, LOC104807322, LOC104807325, LOC104807337, LOC104807349, LOC104807416, LOC104807433, LOC104807439, LOC104807441, LOC104807489, LOC104807498, LOC104807501, LOC104807526, LOC104807553, LOC104807587, LOC104807596, LOC104807599, LOC104807623, LOC104807680, LOC104807700, LOC104807705, LOC104807711, LOC104807782,
LOC104807807, LOC104807835, LOC104807838, LOC104807851, LOC104807867, LOC104807872, LOC104807940, LOC104807967, LOC104807968, LOC104807985, LOC104808091, LOC104808092, LOC104808095, LOC104808097, LOC104808134, LOC104808174, LOC104808192, LOC104808204, LOC104808226, LOC104808227, LOC104808244, LOC104808262, LOC104808350, LOC104808357, LOC104808387,
LOC104808395, LOC104808428, LOC104808522, LOC104808560, LOC104808573, LOC104808679, LOC104808722, LOC104808725, LOC104808728, LOC104808742, LOC104808760, LOC104808768, LOC104808802, LOC104808803, LOC104808815, LOC104808828, LOC104808881, LOC104808888, LOC104808929, LOC104808932, LOC104808964, LOC104808969, LOC104809056, LOC104809065, LOC104809107,
LOC104809241, LOC104809304, LOC104809305, LOC104809318, LOC104809326, LOC104809418, LOC104809433, LOC104809449, LOC104809453, LOC104809568, LOC104809625, LOC104809641, LOC104809646, LOC104809661, LOC104809669, LOC104809679, LOC104809758, LOC104809791, LOC104809821, LOC104809845, LOC104809909, LOC104809944, LOC104809970, LOC104809977, LOC104810068,
LOC104810078, LOC104810083, LOC104810127, LOC104810134, LOC104810271, LOC104810329, LOC104810347, LOC104810365, LOC104810374, LOC104810436, LOC104810462, LOC104810464, LOC104810493, LOC104810508, LOC104810527, LOC104810535, LOC104810542, LOC104810571, LOC104810572, LOC104810589, LOC104810714, LOC104810757, LOC104810786, LOC104810806, LOC104810820,
LOC104810851, LOC104810861, LOC104810925, LOC104810926, LOC104810929, LOC104810973, LOC104811029, LOC104811045, LOC104811047, LOC104811114, LOC104811181, LOC104811205, LOC104811207, LOC104811223, LOC104811280, LOC104811418, LOC104811423, LOC104811518, LOC104811527, LOC104811542, LOC104811581, LOC104811602, LOC104811605, LOC104811613, LOC104811620,
LOC104811627, LOC104811645, LOC104811654, LOC104811687, LOC104811692, LOC104811703, LOC104811708, LOC104811788, LOC104811792, LOC104811804, LOC104811851, LOC104811875, LOC104811925, LOC104811985, LOC104812013, LOC104812023, LOC104812052, LOC104812059, LOC104812100, LOC104812120, LOC104812129, LOC104812141, LOC104812144, LOC104812225, LOC104812233,
LOC104812242, LOC104812260, LOC104812324, LOC104812330, LOC104812334, LOC104812345, LOC104812384, LOC104812397, LOC104812419, LOC104812420, LOC104812443, LOC104812445, LOC104812454, LOC104812479, LOC104812499, LOC104812554, LOC104812616, LOC104812640, LOC104812644, LOC104812669, LOC104812713, LOC104812733, LOC104812737, LOC104812740, LOC104812752,
LOC104812753, LOC104812764, LOC104812766, LOC104812807, LOC104812808, LOC104812814, LOC104812824, LOC104812866, LOC104812889, LOC104812954, LOC104813029, LOC104813118, LOC104813141, LOC104813198, LOC104813263, LOC104813357, LOC104813385, LOC104813386, LOC104813410, LOC104813426, LOC104813476, LOC104813509, LOC104813525, LOC104813550, LOC104813568,
LOC104813619, LOC104813669, LOC104813701, LOC104813729, LOC104813826, LOC104813910, LOC104813934, LOC104813998, LOC104814011, LOC104814090, LOC104814093, LOC104814098, LOC104814138, LOC104814171, LOC104814204, LOC104814223, LOC104814247, LOC104814268, LOC104814269, LOC104814283, LOC104814303, LOC104814339, LOC104814341, LOC104814364, LOC104814395,
LOC104814396, LOC104814398, LOC104814449, LOC104814509, LOC104814518, LOC104814557, LOC104814572, LOC104814573, LOC104814610, LOC104814682, LOC104814704, LOC104814709, LOC104814755, LOC104814785, LOC104814798, LOC104814830, LOC104814896, LOC104814913, LOC104814947, LOC104814958, LOC104815033, LOC104815109, LOC104815148, LOC104815215, LOC104815274,
LOC104815286, LOC104815302, LOC104815384, LOC104815410, LOC104815457, LOC104815468, LOC104815470, LOC104815486, LOC104815513, LOC104815520, LOC104815521, LOC104815538, LOC104815580, LOC104815651, LOC104815696, LOC104815752, LOC104815785, LOC104815794, LOC104815827, LOC104815863, LOC104815919, LOC104815935, LOC104815997, LOC104816011, LOC104816036,
LOC104816038, LOC104816093, LOC104816097, LOC104816098, LOC104816107, LOC104816122, LOC104816147, LOC104816151, LOC104816206, LOC104816221, LOC104816257, LOC104816261, LOC104816288, LOC104816380, LOC104816385, LOC104816387, LOC104816395, LOC104816463, LOC104816495, LOC104816541, LOC104816547, LOC104816599, LOC104816605, LOC104816619, LOC104816653,
LOC104816803, LOC104816839, LOC104816895, LOC104816896, LOC104816972, LOC104817026, LOC104817092, LOC104817170, LOC104817180, LOC104817193, LOC104817195, LOC104817235, LOC104817254, LOC104817316, LOC104817355, LOC104817356, LOC104817363, LOC104817409, LOC104817435, LOC104817461, LOC104817472, LOC104817488, LOC104817497, LOC104817526, LOC104817531,
LOC104817606, LOC104817652, LOC104817664, LOC104817665, LOC104817755, LOC104817762, LOC104817781, LOC104817825, LOC104817827, LOC104817851, LOC104817927, LOC104817933, LOC104817981, LOC104817982, LOC104818060, LOC104818108, LOC104818186, LOC104818219, LOC104818220, LOC104818221, LOC104818350, LOC104818354, LOC104818362, LOC104818372, LOC104818422,
LOC104818445, LOC104818453, LOC104818455, LOC104818482, LOC104818505, LOC104818564, LOC104818632, LOC104818652, LOC104818703, LOC104818764, LOC104818802, LOC104818815, LOC104818837, LOC104818879, LOC104818994, LOC104819064, LOC104819155, LOC104819201, LOC104819217, LOC104819264, LOC104819322, LOC104819362, LOC104819389, LOC104819390, LOC104819430,
LOC104819431, LOC104819472, LOC104819505, LOC104819509, LOC104819514, LOC104819519, LOC104819524, LOC104819557, LOC104819642, LOC104819681, LOC104819686, LOC104819691, LOC104819748, LOC104819757, LOC104819771, LOC104819804, LOC104819835, LOC104819837, LOC104819845, LOC104819851, LOC104819852, LOC104819858, LOC104819864, LOC104819874, LOC104819875,
LOC104820007, LOC104820134, LOC104820150, LOC104820153, LOC104820158, LOC104820190, LOC104820211, LOC104820251, LOC104820269, LOC104820270, LOC104820291, LOC104820299, LOC104820309, LOC104820372, LOC104820393, LOC104820442, LOC104820538, LOC104820581, LOC104820660, LOC104820773, LOC104820775, LOC104820845, LOC104820847, LOC104820878, LOC104820901,
LOC104820903, LOC104820917, LOC104820918, LOC104820926, LOC104820927, LOC104820939, LOC104820952, LOC104820965, LOC104820978, LOC104820991, LOC104821001, LOC104821096, LOC104821111, LOC104821134, LOC104821276, LOC104821313, LOC104821333, LOC104821339, LOC104821367, LOC104821383, LOC104821397, LOC104821438, LOC104821460, LOC104821522, LOC104821558,
LOC104821561, LOC104821595, LOC104821615, LOC104821621, LOC104821625, LOC104821663, LOC104821725, LOC104821803, LOC104821861, LOC104821906, LOC104821911, LOC104822005, LOC104822067, LOC104822069, LOC104822074, LOC104822078, LOC104822080, LOC104822233, LOC104822298, LOC104822456, LOC104822493, LOC104822494, LOC104822517, LOC104822523, LOC104822536,
LOC104822664, LOC104822698, LOC104822703, LOC104822714, LOC104822720, LOC104822725, LOC104822728, LOC104822781, LOC104822827, LOC104822843, LOC104822904, LOC104822929, LOC104823022, LOC104823038, LOC104823077, LOC104823080, LOC104823081, LOC104823122, LOC104823182, LOC104823183, LOC104823192, LOC104823194, LOC104823205, LOC104823206, LOC104823219,
LOC104823233, LOC104823244, LOC104823252, LOC104823265, LOC104823285, LOC104823304, LOC104823306, LOC104823406, LOC104823449, LOC104823476, LOC104823505, LOC104823598, LOC104823696, LOC104823854, LOC104823892, LOC104823893, LOC104823944, LOC104823972, LOC104823974, LOC104824007, LOC104824009, LOC104824058, LOC104824094, LOC104824159, LOC104824199,
LOC104824200, LOC104824285, LOC104824318, LOC104824382, LOC104824384, LOC104824387, LOC104824401, LOC104824406, LOC104824441, LOC104824539, LOC104824545, LOC104824556, LOC104824564, LOC104824587, LOC104824668, LOC104824736, LOC104824752, LOC104824807, LOC104824808, LOC104824825, LOC104824827, LOC104824854, LOC104824893, LOC104824894, LOC104824995,
LOC104825012, LOC104825031, LOC104825037, LOC104825040, LOC104825042, LOC104825060, LOC104825078, LOC104825083, LOC104825109, LOC104825110, LOC104825115, LOC104825130, LOC104825158, LOC104825301, LOC104825303, LOC104825305, LOC104825342, LOC104825378, LOC104825420, LOC104825508, LOC104825515, LOC104825540, LOC104825586, LOC104825606, LOC104825610,
LOC104825646, LOC104825659, LOC104825773, LOC104825780, LOC104825809, LOC104825863, LOC104825894, LOC104825897, LOC104825909, LOC104825927, LOC104825957, LOC104825978, LOC104825997, LOC104826090, LOC104826096, LOC104826226, LOC104826227, LOC104826257, LOC104826295, LOC104826311, LOC104826335, LOC104826504, LOC104826516, LOC104826592, LOC104826593,
LOC104826597, LOC104826604, LOC104826729, LOC104826734, LOC104826874, LOC104826879, LOC104826923, LOC104826955, LOC104826986, LOC104827036, LOC104827094, LOC104827121, LOC104827123, LOC104827133, LOC104827164, LOC104827184, LOC104827273, LOC104827285, LOC104827295, LOC104827327, LOC104827336, LOC104827347, LOC104827401, LOC104827422, LOC104827465,
LOC104827476, LOC104827513, LOC104827538, LOC104827577, LOC104827604, LOC104827652, LOC104827682, LOC104827698, TRNAA-AGC, TRNAC-GCA, TRNAE-CUC, TRNAF-GAA, TRNAG-CCC, TRNAH-GUG, TRNAI-AAU, TRNAL-UAA, TRNAP-AGG, TRNAS-CGA, TRNAS-GCU, TRNAS-UGA, TRNAT-AGU, TRNAV-AAC, TRNAY-GUA
